# Caprolactam degradation - Providencia stuartii MRSN 2154
KEGG pathway psi00930
Organism: Providencia stuartii MRSN 2154 (Prokaryotes > Bacteria > Enterobacteria > Providencia)
Derived from the reference map by orthology, which does not show that the pathway is active here.
Class: Metabolism > Xenobiotics biodegradation and metabolism

[Reactions]
  5-Carboxy-2-pentenoyl-CoA => (3S)-3-Hydroxyadipyl-CoA. 5-Carboxy-2-pentenoyl-CoA + H2O <=> (3S)-3-Hydroxyadipyl-CoA (R06942, EC 4.2.1.17). Catalysed by enoyl-CoA hydratase: S70_09360; 3-hydroxyacyl-CoA dehydrogenase / enoyl-CoA hydratase / 3-hydroxybutyryl-CoA epimerase: fadJ (S70_02675); 3-hydroxyacyl-CoA dehydrogenase / enoyl-CoA hydratase / 3-hydroxybutyryl-CoA epimerase / enoyl-CoA isomerase: fadB (S70_07695).
  (3S)-3-Hydroxyadipyl-CoA => 3-Oxoadipyl-CoA. (3S)-3-Hydroxyadipyl-CoA + NAD+ <=> 3-Oxoadipyl-CoA + NADH + H+ (R06941, EC 1.1.1.35). Catalysed by 3-hydroxyacyl-CoA dehydrogenase / enoyl-CoA hydratase / 3-hydroxybutyryl-CoA epimerase: fadJ; 3-hydroxyacyl-CoA dehydrogenase / enoyl-CoA hydratase / 3-hydroxybutyryl-CoA epimerase / enoyl-CoA isomerase: fadB.
